Clostridium botulinum BKT2873
=============================

Carbohydrate-active enzymes of this genome, by CAZy family (locus or protein name [GenBank protein]).
Taxonomy ID: 1491
Lineage: cellular organisms; Bacteria; Bacillati; Bacillota; Clostridia; Eubacteriales; Clostridiaceae; Clostridium; group; Clostridium botulinum
Glycoside Hydrolases (GH) in 21 proteins; GlycosylTransferases (GT) in 18 proteins; Polysaccharide Lyases (PL) in 1 proteins; Carbohydrate Esterases (CE) in 6 proteins; Carbohydrate-Binding Modules (CBM) in 11 proteins

GH16 (1): IG390_02000 [QPW61007.1]
GH23 (2): IG390_02425 [QPW61066.1]; IG390_09035 [QPW59871.1]
GH25 (1): IG390_06490 [QPW61801.1]
GH31 (1): IG390_12950 [QPW60580.1]
GH36 (1): IG390_11520 [QPW60335.1]
GH57 (1): IG390_08910 [QPW59847.1]
GH73 (3): IG390_00615 [QPW60744.1]; IG390_14055 [QPW61975.1]; IG390_05320 [QPW61582.1]
GH77 (1): IG390_12945 (MalQ) [QPW60579.1]
GH88 (3): IG390_09515 [QPW59958.1]; IG390_04555 [QPW61444.1]; IG390_09520 [QPW59959.1]
GHnc (2): IG390_09830 [QPW60018.1]; IG390_06205 [QPW61750.1]
GT2 (1): IG390_08060 [QPW59696.1]
GT4 (5): IG390_08070 [QPW59698.1]; IG390_08035 [QPW59691.1]; IG390_03645 [QPW61278.1]; IG390_01260 [QPW60869.1]; IG390_01350 [QPW60887.1]
GT5 (1): IG390_11460 (GlgA) [QPW60324.1]
GT26 (1): IG390_08045 [QPW59693.1]
GT28 (1): IG390_05380 [QPW61593.1]
GT35 (2): IG390_11455 [QPW60323.1]; IG390_12940 [QPW60578.1]
GT51 (1): IG390_07980 [QPW59681.1]
GT84+GH189+GH94 (1): IG390_10725 [QPW60189.1]
GT119 (3): IG390_07365 (SpovE) [QPW59565.1]; IG390_08955 (RodA) [QPW59856.1]; IG390_11240 [QPW60282.1]
GT121 (1): IG390_08055 [QPW59695.1]
GTnc (1): IG390_08075 [QPW59699.1]
PL8 (1): IG390_02470 [QPW61069.1]
CE4 (4): IG390_09955 (PdaA) [QPW60042.1]; IG390_08795 (PdaB) [QPW59825.1]; IG390_09875 [QPW60027.1]; IG390_00720 [QPW60764.1]
CE9 (2): IG390_10040 (NagA) [QPW60059.1]; IG390_02710 (NagA) [QPW61110.1]
CBM13+CBM13 (1): IG390_13945 [QPW62151.1]
CBM35+CBM35+CBM35 (1): IG390_12870 (fragment) [QPW60565.1]
CBM48 (1): IG390_06850 [QPW59473.1]
CBM48+CBM34+GH13 (1): IG390_05925 [QPW61698.1]
CBM48+GH13 (1): IG390_01910 (PulA) [QPW60993.1]
CBM50 (2): IG390_01220 [QPW60861.1]; IG390_01370 [QPW60891.1]
CBM50+CBM50 (2): IG390_03220 [QPW61201.1]; IG390_09950 [QPW60041.1]
CBM50+CBM50+GH18 (1): IG390_09835 [QPW60019.1]